Organism: Pongo abelii. Proteins placed by automatic annotation (unreviewed entries).

Sub-pathway: (S)-3-hydroxy-3-methylglutaryl-CoA from 3-isovaleryl-CoA
Step 1 of 3: isovaleryl-CoA dehydrogenase (EC 1.3.8.4); short-chain acyl-CoA dehydrogenase (EC 1.3.8.1). Genes: IVD (H2NMU3)
  3-methylbutanoyl-CoA + oxidized [electron-transfer flavoprotein] + H(+) = 3-methylbut-2-enoyl-CoA + reduced [electron-transfer flavoprotein] [RHEA:12276]
  butanoyl-CoA + oxidized [electron-transfer flavoprotein] + H(+) = (2E)-butenoyl-CoA + reduced [electron-transfer flavoprotein] [RHEA:24004]
  hexanoyl-CoA + oxidized [electron-transfer flavoprotein] + H(+) = (2E)-hexenoyl-CoA + reduced [electron-transfer flavoprotein] [RHEA:43464]
  pentanoyl-CoA + oxidized [electron-transfer flavoprotein] + H(+) = (2E)-pentenoyl-CoA + reduced [electron-transfer flavoprotein] [RHEA:43456]
Step 1 of 3: isovaleryl-CoA dehydrogenase (EC 1.3.8.4); short-chain acyl-CoA dehydrogenase (EC 1.3.8.1). Genes: IVD (A0A2J8T343)
  3-methylbutanoyl-CoA + oxidized [electron-transfer flavoprotein] + H(+) = 3-methylbut-2-enoyl-CoA + reduced [electron-transfer flavoprotein] [RHEA:12276]
  pentanoyl-CoA + oxidized [electron-transfer flavoprotein] + H(+) = (2E)-pentenoyl-CoA + reduced [electron-transfer flavoprotein] [RHEA:43456]
  hexanoyl-CoA + oxidized [electron-transfer flavoprotein] + H(+) = (2E)-hexenoyl-CoA + reduced [electron-transfer flavoprotein] [RHEA:43464]
  butanoyl-CoA + oxidized [electron-transfer flavoprotein] + H(+) = (2E)-butenoyl-CoA + reduced [electron-transfer flavoprotein] [RHEA:24004]
Step 1 of 3: isovaleryl-CoA dehydrogenase (EC 1.3.8.4); short-chain acyl-CoA dehydrogenase (EC 1.3.8.1). Genes: IVD (K7EUQ3)
  3-methylbutanoyl-CoA + oxidized [electron-transfer flavoprotein] + H(+) = 3-methylbut-2-enoyl-CoA + reduced [electron-transfer flavoprotein] [RHEA:12276]
  hexanoyl-CoA + oxidized [electron-transfer flavoprotein] + H(+) = (2E)-hexenoyl-CoA + reduced [electron-transfer flavoprotein] [RHEA:43464]
  pentanoyl-CoA + oxidized [electron-transfer flavoprotein] + H(+) = (2E)-pentenoyl-CoA + reduced [electron-transfer flavoprotein] [RHEA:43456]
  butanoyl-CoA + oxidized [electron-transfer flavoprotein] + H(+) = (2E)-butenoyl-CoA + reduced [electron-transfer flavoprotein] [RHEA:24004]
Step 2 of 3: methylcrotonoyl-CoA carboxylase (EC 6.4.1.4). Genes: MCCC2 (A0A2J8VTJ2)
  3-methylbut-2-enoyl-CoA + hydrogencarbonate + ATP = 3-methyl-(2E)-glutaconyl-CoA + ADP + phosphate + H(+) [RHEA:13589]

Pathway: L-leucine degradation (amino-acid degradation) in Pongo abelii.
